RNA processing > RNA modification
Carpinus fangiana, MapMan bin assignment (PLAZA 5.0)

Identifier: 16.5
Parent bin: RNA processing
Child terms with annotated genes: RNA processing > RNA modification > adenosine deamination (3); RNA processing > RNA modification > histidine-tRNA maturation (2); RNA processing > RNA modification > tRNA-derived fragment biogenesis (7); RNA processing > RNA modification > N6-threonylcarbamoylation (7); RNA processing > RNA modification > pseudouridylation (14); RNA processing > RNA modification > dihydrouridylation (5); RNA processing > RNA modification > thiolation (11); RNA processing > RNA modification > methylthiolation (1); RNA processing > RNA modification > tRNA methylation (25); RNA processing > RNA modification > mRNA methylation (14); RNA processing > RNA modification > acetylation (1)

RNA processing > RNA modification > adenosine deamination (3):
Cfa026363, Cfa003949, Cfa007306

RNA processing > RNA modification > histidine-tRNA maturation (2):
Cfa023086 Cfa002771

RNA processing > RNA modification > tRNA-derived fragment biogenesis (7):
Cfa000442, Cfa000496, Cfa006667, Cfa006668, Cfa007559, Cfa008975, Cfa008976

RNA processing > RNA modification > N6-threonylcarbamoylation (7):
Cfa023393, Cfa013536, Cfa011322, Cfa016242, Cfa007227, Cfa006174, Cfa013247

RNA processing > RNA modification > pseudouridylation (14):
Cfa004487, Cfa006452, Cfa006696, Cfa007337, Cfa011994, Cfa014002, Cfa014026, Cfa014029, Cfa014219, Cfa018255, Cfa020752, Cfa021661, Cfa023901, Cfa024548

RNA processing > RNA modification > dihydrouridylation (5):
- Cfa006816
- Cfa022401
- Cfa010778
- Cfa005121
- Cfa004047

RNA processing > RNA modification > thiolation (11):
Cfa001844, Cfa008569, Cfa014032, Cfa017604, Cfa017749, Cfa017767, Cfa020293, Cfa022976, Cfa026714, Cfa026738, Cfa027047

RNA processing > RNA modification > methylthiolation (1):
- Cfa012938

RNA processing > RNA modification > tRNA methylation (25):
Cfa000035, Cfa002613, Cfa003292, Cfa003614, Cfa004881, Cfa004883, Cfa007405, Cfa007537, Cfa007687, Cfa010154, Cfa012326, Cfa013324, Cfa013636, Cfa013940, Cfa015937, Cfa016137, Cfa017245, Cfa017979, Cfa020488, Cfa021801, Cfa024400, Cfa024691, Cfa025566, Cfa025804, Cfa027161

RNA processing > RNA modification > mRNA methylation (14):
Cfa016269, Cfa016438, Cfa017772, Cfa015707, Cfa009544, Cfa000251, Cfa011938, Cfa005520, Cfa020044, Cfa023515, Cfa006968, Cfa019176, Cfa017262, Cfa006092

RNA processing > RNA modification > acetylation (1):
Cfa002768
